Biotin biosynthesis in Ethanoligenens harbinense YUAN-3

Class: Cofactor biosynthesis. Proteins placed by automatic annotation (unreviewed entries).

Sub-pathway: biotin from 7,8-diaminononanoate
Step 2 of 2: biotin synthase (EC 2.8.1.6). Genes: bioB (Ethha_1379, E6U6V0)
  (4R,5S)-dethiobiotin + (sulfur carrier)-SH + 2 reduced [2Fe-2S]-[ferredoxin] + 2 S-adenosyl-L-methionine = (sulfur carrier)-H + biotin + 2 5'-deoxyadenosine + 2 L-methionine + 2 oxidized [2Fe-2S]-[ferredoxin] [RHEA:22060]
